Organism: Cellulosimicrobium funkei. Proteins placed by automatic annotation (unreviewed entries).

Sub-pathway: L-serine from 3-phospho-D-glycerate
Step 1 of 3: phosphoglycerate dehydrogenase (EC 1.1.1.95); 2-oxoglutarate reductase (EC 1.1.1.399). Genes: SAMN05518682_3687 (A0A1N6VRK2)
  (2R)-3-phosphoglycerate + NAD(+) = 3-phosphooxypyruvate + NADH + H(+) [RHEA:12641]
  (R)-2-hydroxyglutarate + NAD(+) = 2-oxoglutarate + NADH + H(+) [RHEA:49612]
Step 2 of 3: phosphoserine transaminase (EC 2.6.1.52). Genes: SAMN05518682_3429 (A0A1N6V4X3)
  O-phospho-L-serine + 2-oxoglutarate = 3-phosphooxypyruvate + L-glutamate [RHEA:14329]
  4-(phosphooxy)-L-threonine + 2-oxoglutarate = (R)-3-hydroxy-2-oxo-4-phosphooxybutanoate + L-glutamate [RHEA:16573]
Step 3 of 3: phosphoserine phosphatase (EC 3.1.3.3). Genes: SAMN05518682_1750 (A0A1N6R7E1)
  O-phospho-L-serine + H2O = L-serine + phosphate [RHEA:21208]
  O-phospho-D-serine + H2O = D-serine + phosphate [RHEA:24873]

Pathway: L-serine biosynthesis (amino-acid biosynthesis) in Cellulosimicrobium funkei.
